Pathway: Phosphotransferase system (PTS) - Xanthobacter versatilis
KEGG pathway xau02060
Organism: Xanthobacter versatilis (Prokaryotes > Bacteria > Alphaproteobacteria > Xanthobacter)
Genes are placed on KEGG's reference pathway by orthology. The organism may not use every step.
Class: Environmental Information Processing > Membrane transport

The phosphoenolpyruvate (PEP)-dependent phosphotransferase system (PTS) is a major mechanism used by bacteria for uptake of carbohydrates, particularly hexoses, hexitols, and disaccharides, where the source of energy is from PEP. The PTS consists of two general components, enzyme I (EI) and histidine phosphocarrier protein (HPr), and of membrane-bound sugar specific permeases (enzymes II). Each enzyme II (EII) complex consists of one or two hydrophobic integral membrane domains (domains C and D) and two hydrophilic domains (domains A and B). EII complexes may exist as distinct proteins or as a single multidomain protein. The PTS catalyzes the uptake of carbohydrates and their conversion into their respective phosphoesters during transport. There are four successive phosphoryl transfers in the PTS. Initial autophosphorylation of EI, using PEP as a substrate, is followed by transfer of the phosphoryl group from EI to HPr. EIIA catalyzes the self-phosphoryl transfer from HPr after which the phosphoryl group is transferred to histidine or cysteine residues of EIIB. The sugar is transported through the membrane-bound EIIC and is phosphorylated by the appropriate sugar-specific EIIB.

## Interactions and regulation (reference wiring, genes placed by orthology)
* Key: -> activation, -| inhibition, => induced expression, =| repressed expression, --- binding, -+- dissociation, ..> indirect effect, -/- lost interaction, ... state change.
* Xaut_2849 [ptsH] -> Xaut_2848 [manXa] (phosphorylation)
* Xaut_2848 [manXa] is linked to D-Mannose 6-phosphate (relation type not given)
* D-Mannose is linked to Xaut_2848 [manXa] (relation type not given)
* Nitrogen is linked to Xaut_2034 [ptsN] (relation type not given)

## Genes
* Xaut_2849: Phosphotransferase system, phosphocarrier protein HPr [K02784]
* Xaut_2848: PTS system fructose subfamily IIA component [K02793; EC 2.7.1.191]
* Xaut_2624: PTSINtr with GAF domain, PtsP [K08484; EC 2.7.3.9]
* Xaut_2034: PTS IIA-like nitrogen-regulatory protein PtsN [K02806; EC 2.7.1.-]
